Cytoskeleton organisation > plastid movement > actin filament reorganisation factor (JAC1)
Lotus japonicus, MapMan bin assignment (MapMan store resource 543)

Identifier: 20.5.6
Parent bin: Cytoskeleton organisation > plastid movement

Genes assigned to this bin (1):
- lotjagi1g1v0418000
